Pathway: Peroxisome - Pyrobaculum sp. WP30
KEGG pathway pyw04146
Organism: Pyrobaculum sp. WP30 (Prokaryotes > Archaea > Thermoproteota > Pyrobaculum)
Derived from the reference map by orthology, which does not show that the pathway is active here.
Class: Cellular Processes > Transport and catabolism

## Genes
* PYWP30_00529: Acyl-CoA synthetase (AMP-forming)/AMP-acid ligase II [K01897; EC 6.2.1.3]
* PYWP30_01745: mevalonate kinase [K00869; EC 2.7.1.36]
* PYWP30_00739: isocitrate dehydrogenase (NADP) [K00031; EC 1.1.1.42]
* PYWP30_02117: Superoxide dismutase [K04564; EC 1.15.1.1]
